Pathway: Glutathione metabolism - Nitrosococcus halophilus
KEGG pathway nhl00480
Organism: Nitrosococcus halophilus (Prokaryotes > Bacteria > other Gammaproteobacteria > Nitrosococcus)
Projected from a reference pathway through KEGG orthologs, so not all of it need apply to this organism.
Class: Metabolism > Metabolism of other amino acids

[Glutathione biosynthesis, glutamate => glutathione (module M00118, complete in this genome)]
(1) L-Glutamate => gamma-L-Glutamyl-L-cysteine. ATP + L-Glutamate + L-Cysteine <=> ADP + Orthophosphate + gamma-L-Glutamyl-L-cysteine (R00894, EC 6.3.2.2). Catalysed by glutamate---cysteine ligase: Nhal_3173; glutamate---cysteine ligase / carboxylate-amine ligase: Nhal_1372.
(2) gamma-L-Glutamyl-L-cysteine => Glutathione. ATP + gamma-L-Glutamyl-L-cysteine + Glycine <=> ADP + Orthophosphate + Glutathione (R00497, EC 6.3.2.3). Catalysed by glutathione synthase: Nhal_0215.

[Further reactions]
  5-Oxoproline => L-Glutamate. ATP + 5-Oxoproline + 2 H2O <=> ADP + Orthophosphate + L-Glutamate (R00251, EC 3.5.2.9). Catalysed by 5-oxoprolinase (ATP-hydrolysing): Nhal_0422.
  NADPH + Glutathione disulfide => NADP+ + Glutathione. 2 Glutathione + NADP+ <=> Glutathione disulfide + NADPH + H+ (R00115, EC 1.8.1.7). Catalysed by glutathione reductase (NADPH): Nhal_3170.
  Glutathione => Glutathione disulfide. Hydrogen peroxide + 2 Glutathione <=> Glutathione disulfide + 2 H2O (R00274, EC 1.11.1.9). Catalysed by glutathione peroxidase: Nhal_2906.
  Glutathione => Cys-Gly + L-Glutamate. Glutathione + H2O <=> Cys-Gly + L-Glutamate (R00494, EC 3.4.19.13). Catalysed by gamma-glutamyltranspeptidase / glutathione hydrolase: Nhal_2210.
  Cys-Gly => Glycine + L-Cysteine. Cys-Gly + H2O <=> L-Cysteine + Glycine (R00899, EC 3.4.11.1, 3.4.11.2). Catalysed by leucyl aminopeptidase: Nhal_3010; aminopeptidase N: Nhal_1302.
  Glutathione + L-Amino acid => (5-L-Glutamyl)-L-amino acid + Cys-Gly. Glutathione + L-Amino acid <=> Cys-Gly + (5-L-Glutamyl)-L-amino acid (R01262, EC 2.3.2.2). Catalysed by gamma-glutamyltranspeptidase / glutathione hydrolase: Nhal_2210.
  R-S-Glutathione => R-S-Cysteinylglycine + L-Glutamate. R-S-Glutathione + H2O <=> R-S-Cysteinylglycine + L-Glutamate (R03916, EC 2.3.2.2). Catalysed by gamma-glutamyltranspeptidase / glutathione hydrolase: Nhal_2210.
  R-S-Cysteinylglycine => S-Substituted L-cysteine + Glycine. R-S-Cysteinylglycine + H2O <=> S-Substituted L-cysteine + Glycine (R04951, EC 3.4.11.1, 3.4.11.2). Catalysed by leucyl aminopeptidase: Nhal_3010; aminopeptidase N: Nhal_1302.
  NADP+ => NADPH. Isocitrate + NADP+ <=> 2-Oxoglutarate + CO2 + NADPH + H+ (R00267, EC 1.1.1.42). Catalysed by isocitrate dehydrogenase: Nhal_2539.
  NADP+ => NADPH. 6-Phospho-D-gluconate + NADP+ <=> D-Ribulose 5-phosphate + CO2 + NADPH + H+ (R01528, EC 1.1.1.44). Catalysed by 6-phosphogluconate dehydrogenase: Nhal_2849.
  NADP+ => NADPH. beta-D-Glucose 6-phosphate + NADP+ <=> D-Glucono-1,5-lactone 6-phosphate + NADPH + H+ (R02736, EC 1.1.1.363, 1.1.1.49). Catalysed by glucose-6-phosphate 1-dehydrogenase: Nhal_2848, Nhal_2215.
  Putrescine => Spermidine. S-Adenosylmethioninamine + Putrescine <=> 5'-Methylthioadenosine + Spermidine (R01920, EC 2.5.1.16). Catalysed by spermidine synthase: Nhal_3392.
  Cadaverine => Aminopropylcadaverine. S-Adenosylmethioninamine + Cadaverine <=> 5'-Methylthioadenosine + Aminopropylcadaverine (R08359, EC 2.5.1.16). Catalysed by spermidine synthase: Nhal_3392.

[Modules complete in this genome]
  Glutathione biosynthesis, glutamate => glutathione (M00118)
